# Pantothenate and CoA biosynthesis - Gimibacter soli
KEGG pathway gso00770
Organism: Gimibacter soli (Prokaryotes > Bacteria > Alphaproteobacteria > Gimibacter)
The steps and any description are KEGG's general ones. This genome's genes are matched to them by orthology.
Class: Metabolism > Metabolism of cofactors and vitamins

[Coenzyme A biosynthesis, pantothenate => CoA (module M00120, complete in this genome)]
Step 1: Pantothenate => D-4'-Phosphopantothenate. ATP + Pantothenate <=> ADP + D-4'-Phosphopantothenate (R03018, EC 2.7.1.33). Catalysed by type III pantothenate kinase: PH603_08605.
Step 2: D-4'-Phosphopantothenate => (R)-4'-Phosphopantothenoyl-L-cysteine. CTP + D-4'-Phosphopantothenate + L-Cysteine <=> CMP + Diphosphate + (R)-4'-Phosphopantothenoyl-L-cysteine (R04231, EC 6.3.2.5). Catalysed by phosphopantothenoylcysteine decarboxylase / phosphopantothenate---cysteine ligase: coaBC (PH603_01180).
Step 3: (R)-4'-Phosphopantothenoyl-L-cysteine => Pantetheine 4'-phosphate. (R)-4'-Phosphopantothenoyl-L-cysteine <=> Pantetheine 4'-phosphate + CO2 (R03269, EC 4.1.1.36). Catalysed by phosphopantothenoylcysteine decarboxylase / phosphopantothenate---cysteine ligase: coaBC.
Step 4: Pantetheine 4'-phosphate <=> Dephospho-CoA. ATP + Pantetheine 4'-phosphate <=> Diphosphate + Dephospho-CoA (R03035, EC 2.7.7.3). Catalysed by pantetheine-phosphate adenylyltransferase: coaD (PH603_09960).
Step 5: Dephospho-CoA => CoA. ATP + Dephospho-CoA <=> ADP + CoA (R00130, EC 2.7.1.24). Catalysed by dephospho-CoA kinase: coaE (PH603_02345).

[Pantothenate biosynthesis, valine/L-aspartate => pantothenate (module M00119, partly present)]
Step 1: L-Valine <=> 3-Methyl-2-oxobutanoic acid. L-Valine + 2-Oxoglutarate <=> 3-Methyl-2-oxobutanoic acid + L-Glutamate (R01214, EC 2.6.1.42). Catalysed by branched-chain amino acid aminotransferase: PH603_13720.
Step 2: 3-Methyl-2-oxobutanoic acid => 2-Dehydropantoate. 5,10-Methylenetetrahydrofolate + 3-Methyl-2-oxobutanoic acid + H2O <=> Tetrahydrofolate + 2-Dehydropantoate (R01226, EC 2.1.2.11). Catalysed by 3-methyl-2-oxobutanoate hydroxymethyltransferase: panB (PH603_09725).
Step 3: 2-Dehydropantoate <=> (R)-Pantoate. Reaction R02472. No gene is listed for this step.
Step 4: New starting compound: L-Aspartate => beta-Alanine. L-Aspartate <=> beta-Alanine + CO2 (R00489, EC 4.1.1.11). Catalysed by aspartate 1-decarboxylase: PH603_11370.
Step 5: (R)-Pantoate + beta-Alanine => Pantothenate. ATP + (R)-Pantoate + beta-Alanine <=> AMP + Diphosphate + Pantothenate (R02473, EC 6.3.2.1). Catalysed by pantoate--beta-alanine ligase: panC (PH603_07945).

[Further reactions]
* 3-Aminopropanal => beta-Alanine. 3-Aminopropanal + NAD+ + H2O <=> beta-Alanine + NADH + H+ (R00904, EC 1.2.1.3). Catalysed by aldehyde dehydrogenase (NAD+): PH603_06955.
* Pantetheine 4'-phosphate <=> Dephospho-CoA. Dephospho-CoA + H2O <=> Pantetheine 4'-phosphate + AMP (R03036, EC 3.6.1.9). Catalysed by nucleoside triphosphate diphosphatase: mazG (PH603_10280).
* CoA + Apo-[acyl-carrier protein] => Acyl-carrier protein + Adenosine 3',5'-bisphosphate. CoA + Apo-[acyl-carrier protein] <=> Adenosine 3',5'-bisphosphate + Acyl-carrier protein (R01625, EC 2.7.8.-). Catalysed by 4'-phosphopantetheinyl transferase: PH603_04925.
* Pyruvate => (S)-2-Acetolactate. (S)-2-Acetolactate + CO2 <=> 2 Pyruvate (R00226, EC 2.2.1.6). Catalysed by acetolactate synthase I/II/III large subunit: PH603_12450, PH603_13535, PH603_15775; acetolactate synthase I/III small subunit: ilvN (PH603_13530).
* (S)-2-Acetolactate => (R)-2,3-Dihydroxy-3-methylbutanoate. (R)-2,3-Dihydroxy-3-methylbutanoate + NADP+ <=> (S)-2-Acetolactate + NADPH + H+ (R04439, EC 1.1.1.86). Catalysed by ketol-acid reductoisomerase: ilvC (PH603_13525).
* (R)-2,3-Dihydroxy-3-methylbutanoate => 3-Methyl-2-oxobutanoic acid. (R)-2,3-Dihydroxy-3-methylbutanoate <=> 3-Methyl-2-oxobutanoic acid + H2O (R04441, EC 4.2.1.9). Catalysed by dihydroxy-acid dehydratase: ilvD (PH603_11380).
* 3-Ureidopropionate => beta-Alanine. 3-Ureidopropionate + H2O <=> beta-Alanine + CO2 + Ammonia (R00905, EC 3.5.1.6). Catalysed by beta-ureidopropionase / N-carbamoyl-L-amino-acid hydrolase: PH603_15085.
* Pantetheine => Pantetheine 4'-phosphate. ATP + Pantetheine <=> ADP + Pantetheine 4'-phosphate (R02971, EC 2.7.1.33). Catalysed by type III pantothenate kinase: PH603_08605.
* N-((R)-Pantothenoyl)-L-cysteine => (R)-4'-Phosphopantothenoyl-L-cysteine. ATP + N-((R)-Pantothenoyl)-L-cysteine <=> ADP + (R)-4'-Phosphopantothenoyl-L-cysteine (R04391, EC 2.7.1.33). Catalysed by type III pantothenate kinase: PH603_08605.

[Modules complete in this genome]
* Valine/isoleucine biosynthesis, pyruvate => valine / 2-oxobutanoate => isoleucine (M00019)
* Coenzyme A biosynthesis, pantothenate => CoA (M00120)
